Organism: Homo sapiens
Evidence: text mining, prediction, high-throughput screens or automatic expansion of pathway diagrams; not curated as such by hand

Text-mined or predicted regulation:
- Transcription factors without a cited paper, each regulates transcription of [this gene product]: CTCF, FOXA1, GATA3, PRDM14 [PAZAR, DoRothEA confidence D]

Target: EPYC
Identifier: Q99645
Protein name: Epiphycan